Dimethylallyl diphosphate biosynthesis in Natrinema zhouii

Class: Isoprenoid biosynthesis. Proteins placed by automatic annotation (unreviewed entries).

Other members. Genes: HYG81_12275 (A0A7D6GT99)
